A KEGG organism pathway
Organism: Metabacillus hrfriensis (Prokaryotes > Bacteria > Bacilli > Metabacillus)
Genes are placed on KEGG's reference pathway by orthology. The organism may not use every step.
Only part of this genome's gene assignments is listed here.

[Genes]
  rplA (QLQ22_00685): large subunit ribosomal protein L1 [K02863]
  rplJ (QLQ22_00690): large subunit ribosomal protein L10 [K02864]
  rplK (QLQ22_00680): large subunit ribosomal protein L11 [K02867]
  rplN (QLQ22_00795): large subunit ribosomal protein L14 [K02874]
  rplO (QLQ22_00840): large subunit ribosomal protein L15 [K02876]
  rplP (QLQ22_00780): large subunit ribosomal protein L16 [K02878]
  rplQ (QLQ22_00890): large subunit ribosomal protein L17 [K02879]
  rplR (QLQ22_00825): large subunit ribosomal protein L18 [K02881]
  rplT (QLQ22_19030): large subunit ribosomal protein L20 [K02887]
  rplU (QLQ22_18615): large subunit ribosomal protein L21 [K02888]
  rplV (QLQ22_00770): large subunit ribosomal protein L22 [K02890]
  rplW (QLQ22_00755): large subunit ribosomal protein L23 [K02892]
  rplX (QLQ22_00800): large subunit ribosomal protein L24 [K02895]
  rpmA (QLQ22_18605): large subunit ribosomal protein L27 [K02899]
  rpmB (QLQ22_10820): large subunit ribosomal protein L28 [K02902]
  rpmC (QLQ22_00785): large subunit ribosomal protein L29 [K02904]
  rplC (QLQ22_00745): large subunit ribosomal protein L3 [K02906]
  rpmD (QLQ22_00835): large subunit ribosomal protein L30 [K02907]
  rpmF (QLQ22_10420): large subunit ribosomal protein L32 [K02911]
  rpmG (QLQ22_00665): large subunit ribosomal protein L33 [K02913]
  rpmG (QLQ22_17255): large subunit ribosomal protein L33 [K02913]
  rpmG (QLQ22_17810): large subunit ribosomal protein L33 [K02913]
  rpmH (QLQ22_24995): large subunit ribosomal protein L34 [K02914]
  rpmI (QLQ22_19035): large subunit ribosomal protein L35 [K02916]
  rpmJ (QLQ22_00870): large subunit ribosomal protein L36 [K02919]
  rplE (QLQ22_00805): large subunit ribosomal protein L5 [K02931]
  rplL (QLQ22_00695): large subunit ribosomal protein L7/L12 [K02935]
  rplI (QLQ22_24895): large subunit ribosomal protein L9 [K02939]
  rpsA (QLQ22_16735): small subunit ribosomal protein S1 [K02945]
  rpsK (QLQ22_00880): small subunit ribosomal protein S11 [K02948]
  rpsL (QLQ22_00720): small subunit ribosomal protein S12 [K02950]
  rpsM (QLQ22_00875): small subunit ribosomal protein S13 [K02952]
  rpsN (QLQ22_00810): small subunit ribosomal protein S14 [K02954]
  rpsN (QLQ22_19935): small subunit ribosomal protein S14 [K02954]
  rpsO (QLQ22_11255): small subunit ribosomal protein S15 [K02956]
  rpsP (QLQ22_10900): small subunit ribosomal protein S16 [K02959]
  rpsQ (QLQ22_00790): small subunit ribosomal protein S17 [K02961]
  rpsR (QLQ22_24910): small subunit ribosomal protein S18 [K02963]
  rpsS (QLQ22_00765): small subunit ribosomal protein S19 [K02965]
  rpsB (QLQ22_11160): small subunit ribosomal protein S2 [K02967]
  rpsU (QLQ22_18090): small subunit ribosomal protein S21 [K02970]
  rpsC (QLQ22_00775): small subunit ribosomal protein S3 [K02982]
  rpsD (QLQ22_19430): small subunit ribosomal protein S4 [K02986]
  rpsE (QLQ22_00830): small subunit ribosomal protein S5 [K02988]
  rpsF (QLQ22_24920): small subunit ribosomal protein S6 [K02990]
  rpsG (QLQ22_00725): small subunit ribosomal protein S7 [K02992]
  rpsH (QLQ22_00815): small subunit ribosomal protein S8 [K02994]
  rpsI (QLQ22_00920): small subunit ribosomal protein S9 [K02996]

This pathway is Ribosome - Metabacillus hrfriensis.
KEGG pathway mhrf03010
Class: Genetic Information Processing > Translation
